Organism: Daucus carota
Source: MapMan bin assignment (PLAZA 5.0)

Genes assigned to this bin (20):
DCAR_004749, DCAR_026442, DCAR_010468, DCAR_028412, DCAR_013258, DCAR_015828, DCAR_028802, DCAR_017644, DCAR_029683, DCAR_003791, DCAR_020207, DCAR_009871, DCAR_014010, DCAR_015904, DCAR_016791, DCAR_003741, DCAR_014246, DCAR_012683, DCAR_020600, DCAR_004188

MapMan bin: Protein modification > protein folding > protein folding catalyst (FKBP)
Identifier: 18.13.2
Parent bin: Protein modification > protein folding
